One subsystem of AGORA2 Ruminiclostridium thermocellum ATCC 27405, a genome-scale metabolic model of Ruminiclostridium thermocellum ATCC 27405, version 2.01: 6 reactions and 7 genes.

- L-alanine <=> D-alanine in the cytosol. Alanine Racemase (EC 5.1.1.1), encoded by alr.
- 2 D-alanine + ATP => ADP + D-Alanyl-D-alanine + H+ + phosphate in the cytosol. D-alanine--D-alanine ligase (EC 6.3.2.4), no gene assigned.
- L-aspartate + ATP + L-citrulline => AMP + N(omega)-(L-Arginino)succinate + H+ + Diphosphate in the cytosol. Argininosuccinate Synthase (EC 6.3.4.5), encoded by CTHE_RS00925.
- N(omega)-(L-Arginino)succinate <=> L-arginine + Fumarate in the cytosol. Argininosuccinate Lyase (EC 4.3.2.1), encoded by argH.
- L-aspartate + ATP + Ammonium => AMP + L-asparagine + H+ + Diphosphate in the cytosol. asparagine synthetase (EC 6.3.1.1), encoded by asnA.
- 2-Oxoglutarate + L-aspartate <=> L-glutamate + Oxaloacetate in the cytosol. Aspartate Transaminase (EC 2.6.1.1), encoded by CTHE_RS03920 or CTHE_RS03005 or CTHE_RS14560.

Subsystem: Alanine and aspartate metabolism